Organism: Streptomyces gilvosporeus. Proteins placed by automatic annotation (unreviewed entries).

Member: UDP-N-acetylglucosamine diphosphorylase (EC 2.7.7.23); glucosamine-1-phosphate N-acetyltransferase (EC 2.3.1.157). Genes: glmU (B1H19_17240, A0A1V0TRV5)
  N-acetyl-alpha-D-glucosamine 1-phosphate + UTP + H(+) = UDP-N-acetyl-alpha-D-glucosamine + diphosphate [RHEA:13509]
  alpha-D-glucosamine 1-phosphate + acetyl-CoA = N-acetyl-alpha-D-glucosamine 1-phosphate + CoA + H(+) [RHEA:13725]

Pathway: LPS lipid A biosynthesis (bacterial outer membrane biogenesis) in Streptomyces gilvosporeus.
